Biotin biosynthesis in Planococcus citri

Class: Cofactor biosynthesis. Proteins placed by automatic annotation (unreviewed entries).

Other members. Genes: S5NFX8, S5NTI1, S5NZR8
